Organism: Glycine soja
Source: PlantRegMap (part 2 of 2)
Method: promoter motif matches that lie in conserved elements or pass the FunTFBS conservation filter

Targets with a motif in a conserved element, continued:
glysoja_034628, glysoja_034651, glysoja_010266, glysoja_025257, glysoja_041326, glysoja_025719, glysoja_024494, glysoja_015311, glysoja_005457, glysoja_038710, glysoja_043819, glysoja_017669, glysoja_012258, glysoja_030538, glysoja_032129, glysoja_015806, glysoja_038807, glysoja_033537, glysoja_024534, glysoja_038455, glysoja_044383, glysoja_014666, glysoja_034338, glysoja_021005, glysoja_023015,
glysoja_031574, glysoja_017884, glysoja_024574, glysoja_042685, glysoja_048604, glysoja_006264, glysoja_027794, glysoja_009179, glysoja_038120, glysoja_011676, glysoja_022676, glysoja_010703, glysoja_005432, glysoja_031573, glysoja_003661, glysoja_014453, glysoja_034995, glysoja_046771, glysoja_032213, glysoja_011340, glysoja_008626, glysoja_004522, glysoja_032698, glysoja_035982, glysoja_027502,
glysoja_020322, glysoja_018612, glysoja_047450, glysoja_048588, glysoja_036272, glysoja_016374, glysoja_023965, glysoja_020664, glysoja_034528, glysoja_049578, glysoja_034546, glysoja_039876, glysoja_037221, glysoja_001745, glysoja_042418, glysoja_027148, glysoja_017405, glysoja_021920, glysoja_000869, glysoja_022100, glysoja_021567, glysoja_024098, glysoja_011447, glysoja_004396, glysoja_021133,
glysoja_032008, glysoja_020574, glysoja_047583, glysoja_025534, glysoja_040521, glysoja_014545, glysoja_001129, glysoja_008379, glysoja_012435, glysoja_025512, glysoja_012050, glysoja_014108, glysoja_036991, glysoja_003918, glysoja_007020, glysoja_047907, glysoja_010119, glysoja_012823, glysoja_045555, glysoja_023418, glysoja_033732, glysoja_036155, glysoja_015542, glysoja_010959, glysoja_028975,
glysoja_005795, glysoja_006915, glysoja_021534, glysoja_003221, glysoja_018710, glysoja_029711, glysoja_019484, glysoja_031540, glysoja_006664, glysoja_025981, glysoja_013805, glysoja_035504, glysoja_013079, glysoja_009825, glysoja_021479, glysoja_014701, glysoja_026321, glysoja_023250, glysoja_011774, glysoja_042486, glysoja_009394, glysoja_003426, glysoja_000471, glysoja_010854, glysoja_016180,
glysoja_030119, glysoja_006292, glysoja_019889, glysoja_048851, glysoja_043008, glysoja_002743, glysoja_025510, glysoja_024035, glysoja_011468, glysoja_010786, glysoja_008931, glysoja_047791, glysoja_032462, glysoja_017306, glysoja_009414, glysoja_037549, glysoja_015300, glysoja_032120, glysoja_021639, glysoja_034720, glysoja_027009, glysoja_027678, glysoja_008190, glysoja_045264, glysoja_025473,
glysoja_042452, glysoja_048211, glysoja_007771, glysoja_018951, glysoja_016263, glysoja_002746, glysoja_016150, glysoja_015448, glysoja_034078, glysoja_001479, glysoja_042420, glysoja_022660, glysoja_024910, glysoja_037088, glysoja_040161, glysoja_008895, glysoja_003522, glysoja_026525, glysoja_030562, glysoja_003041, glysoja_037014, glysoja_015483, glysoja_016319, glysoja_008093, glysoja_028321,
glysoja_006799, glysoja_021152, glysoja_001531, glysoja_024691, glysoja_014283, glysoja_019620, glysoja_034907, glysoja_016234, glysoja_018114, glysoja_049655, glysoja_039125, glysoja_034104, glysoja_018506, glysoja_017792, glysoja_015791, glysoja_031359, glysoja_000436, glysoja_015162, glysoja_001632, glysoja_002868, glysoja_015623, glysoja_026922, glysoja_012084, glysoja_049307, glysoja_041264,
glysoja_036277, glysoja_046443, glysoja_001361, glysoja_029579, glysoja_026753, glysoja_039538, glysoja_012778, glysoja_037755, glysoja_040977, glysoja_014293, glysoja_020048, glysoja_025943, glysoja_014533, glysoja_024518, glysoja_032088, glysoja_018082, glysoja_026956, glysoja_035272, glysoja_034066, glysoja_013760, glysoja_041435, glysoja_006881, glysoja_001230, glysoja_044665, glysoja_044425,
glysoja_029903, glysoja_014992, glysoja_001910, glysoja_005042, glysoja_035327, glysoja_044785, glysoja_024985, glysoja_022218, glysoja_009203, glysoja_019608, glysoja_044082, glysoja_044010, glysoja_049656, glysoja_012169, glysoja_019757, glysoja_041964, glysoja_019886, glysoja_040698, glysoja_021664, glysoja_047231, glysoja_021210, glysoja_048338, glysoja_032676, glysoja_002297, glysoja_007346,
glysoja_020076, glysoja_030763, glysoja_002562, glysoja_020459, glysoja_022296, glysoja_001349, glysoja_017543, glysoja_031748, glysoja_008956, glysoja_022094, glysoja_009756, glysoja_006249, glysoja_029303, glysoja_028853, glysoja_049220, glysoja_002170, glysoja_019681, glysoja_033574, glysoja_041231, glysoja_011722, glysoja_017466, glysoja_015641, glysoja_036221, glysoja_017507, glysoja_027062,
glysoja_046357, glysoja_013387, glysoja_040193, glysoja_018423, glysoja_029932, glysoja_033748, glysoja_041674, glysoja_017293, glysoja_015166, glysoja_025598, glysoja_022562, glysoja_014393, glysoja_024829, glysoja_024253, glysoja_029216, glysoja_020989, glysoja_028739, glysoja_003560, glysoja_021895, glysoja_001868, glysoja_043123, glysoja_023330, glysoja_016435, glysoja_022113, glysoja_046215,
glysoja_003080, glysoja_028104, glysoja_044847, glysoja_014941, glysoja_033222, glysoja_008839, glysoja_037496, glysoja_017767, glysoja_012317, glysoja_008561, glysoja_046135, glysoja_031563, glysoja_016346, glysoja_047332, glysoja_010137, glysoja_028460, glysoja_034342, glysoja_041269, glysoja_009183, glysoja_016007, glysoja_031364, glysoja_020376, glysoja_006106, glysoja_024038, glysoja_028956,
glysoja_000662, glysoja_022763, glysoja_030558, glysoja_012165, glysoja_045656, glysoja_006684, glysoja_011835, glysoja_015716, glysoja_021834, glysoja_035856, glysoja_001733, glysoja_046799, glysoja_002994, glysoja_039380, glysoja_002991, glysoja_036062, glysoja_001428, glysoja_041631, glysoja_046999, glysoja_010819, glysoja_019636, glysoja_024336, glysoja_038743, glysoja_029217, glysoja_004178,
glysoja_006648, glysoja_024131, glysoja_021460, glysoja_004489, glysoja_026562, glysoja_045850, glysoja_008416, glysoja_019415, glysoja_019369, glysoja_037020, glysoja_016590, glysoja_016917, glysoja_001416, glysoja_044452, glysoja_048583, glysoja_032238, glysoja_032409, glysoja_026899, glysoja_024652, glysoja_012670, glysoja_000556, glysoja_019186, glysoja_038942, glysoja_012117, glysoja_036539,
glysoja_029654, glysoja_018635, glysoja_006158, glysoja_010820, glysoja_036495, glysoja_029049, glysoja_005218, glysoja_026563, glysoja_028829, glysoja_008572, glysoja_025270, glysoja_042243, glysoja_021637, glysoja_047482, glysoja_003520, glysoja_028262, glysoja_045432, glysoja_015570, glysoja_033523, glysoja_043332, glysoja_032697, glysoja_018205, glysoja_006199, glysoja_020683, glysoja_008189,
glysoja_032711, glysoja_001715, glysoja_038268, glysoja_024294, glysoja_011749, glysoja_034063, glysoja_045374, glysoja_009998, glysoja_002962, glysoja_023896, glysoja_024217, glysoja_017622, glysoja_033452, glysoja_004877, glysoja_009156, glysoja_015044, glysoja_037770, glysoja_026608, glysoja_004885, glysoja_028194, glysoja_013270, glysoja_028967, glysoja_017089, glysoja_030512, glysoja_012303,
glysoja_007433, glysoja_047420, glysoja_048230, glysoja_002827, glysoja_006333, glysoja_039281, glysoja_038401, glysoja_023660, glysoja_010185, glysoja_043120, glysoja_002575, glysoja_043853, glysoja_045509, glysoja_016074, glysoja_032284, glysoja_007907, glysoja_026289, glysoja_026727, glysoja_020430, glysoja_032754, glysoja_013368, glysoja_002643, glysoja_026565, glysoja_010328, glysoja_017573,
glysoja_007126, glysoja_049652, glysoja_039915, glysoja_021985, glysoja_042451, glysoja_027514, glysoja_036026, glysoja_050076, glysoja_007754, glysoja_007718, glysoja_041508, glysoja_019773, glysoja_006862, glysoja_019633, glysoja_018598, glysoja_000573, glysoja_047740, glysoja_020721, glysoja_022420, glysoja_016094, glysoja_011090, glysoja_024342, glysoja_030904, glysoja_037133, glysoja_032930,
glysoja_004602, glysoja_014105, glysoja_041991, glysoja_037532, glysoja_042319, glysoja_010654, glysoja_043074, glysoja_003172, glysoja_001792, glysoja_037714, glysoja_008477, glysoja_034818, glysoja_003752, glysoja_045450, glysoja_004035, glysoja_024485, glysoja_038693, glysoja_042060, glysoja_047927, glysoja_044743, glysoja_032972, glysoja_011359, glysoja_026138, glysoja_011254, glysoja_042895,
glysoja_035087, glysoja_030881, glysoja_007788, glysoja_035067, glysoja_023345, glysoja_022746, glysoja_005481, glysoja_008426, glysoja_013311, glysoja_030015, glysoja_010333, glysoja_011856, glysoja_017562, glysoja_028797, glysoja_019125, glysoja_034343, glysoja_041702, glysoja_011596, glysoja_027973, glysoja_016335, glysoja_039270, glysoja_043142, glysoja_013619, glysoja_018548, glysoja_044546,
glysoja_006340, glysoja_036887, glysoja_040518, glysoja_038981, glysoja_045657, glysoja_029025, glysoja_001254, glysoja_039878, glysoja_022638, glysoja_032688, glysoja_038499, glysoja_016867, glysoja_035927, glysoja_017706, glysoja_049362, glysoja_005701, glysoja_047296, glysoja_029744, glysoja_031572, glysoja_015222, glysoja_031932, glysoja_006927, glysoja_013492, glysoja_032175, glysoja_031354,
glysoja_001165, glysoja_029826, glysoja_036578, glysoja_037656, glysoja_001327, glysoja_018878, glysoja_016330, glysoja_030405, glysoja_031039, glysoja_009521, glysoja_002931, glysoja_037368, glysoja_036079, glysoja_019990, glysoja_013811, glysoja_025016, glysoja_047323, glysoja_005574, glysoja_041351, glysoja_018265, glysoja_043254, glysoja_026571, glysoja_022374, glysoja_023040, glysoja_020164,
glysoja_029614, glysoja_034730, glysoja_032622, glysoja_028134, glysoja_034064, glysoja_024185, glysoja_035662, glysoja_000572, glysoja_002653, glysoja_049215, glysoja_028986, glysoja_029787, glysoja_040650, glysoja_033799, glysoja_017131, glysoja_033498, glysoja_014040, glysoja_008772, glysoja_001350, glysoja_023228, glysoja_039948, glysoja_009790, glysoja_034451, glysoja_020202, glysoja_005799,
glysoja_040305, glysoja_037888, glysoja_010969, glysoja_043574, glysoja_022833, glysoja_044795, glysoja_022135, glysoja_036818, glysoja_003525, glysoja_015666, glysoja_021579, glysoja_005071, glysoja_023784, glysoja_022849, glysoja_037117, glysoja_030941, glysoja_033458, glysoja_017674, glysoja_025683, glysoja_015361, glysoja_017951, glysoja_002416, glysoja_041416, glysoja_026420, glysoja_015841,
glysoja_033299, glysoja_044541, glysoja_012389, glysoja_012321, glysoja_049448, glysoja_018823, glysoja_008455, glysoja_023510, glysoja_041865, glysoja_022543, glysoja_010561, glysoja_003921, glysoja_045004, glysoja_041872, glysoja_045197, glysoja_037669, glysoja_011421, glysoja_026709, glysoja_015333, glysoja_018653, glysoja_043101, glysoja_028996, glysoja_009343, glysoja_021129, glysoja_029690,
glysoja_025739, glysoja_047327, glysoja_000668, glysoja_041650, glysoja_000348, glysoja_025472, glysoja_036054, glysoja_024396, glysoja_036842, glysoja_020872, glysoja_013097, glysoja_014104, glysoja_023971, glysoja_036401, glysoja_016789, glysoja_022718, glysoja_028112, glysoja_009201, glysoja_004001, glysoja_022673, glysoja_044823, glysoja_040160, glysoja_030087, glysoja_035756, glysoja_008043,
glysoja_035865, glysoja_015272, glysoja_001828, glysoja_028755, glysoja_037723, glysoja_004895, glysoja_042989, glysoja_026137, glysoja_012575, glysoja_044002, glysoja_000211, glysoja_029225, glysoja_044292, glysoja_002565, glysoja_032639, glysoja_029841, glysoja_000717, glysoja_045926, glysoja_032593, glysoja_005340, glysoja_015000, glysoja_043408, glysoja_003271, glysoja_018372, glysoja_049950,
glysoja_018070, glysoja_015545, glysoja_007574, glysoja_011876, glysoja_032113, glysoja_021887, glysoja_021565, glysoja_021204, glysoja_031425, glysoja_012712, glysoja_041063, glysoja_017730, glysoja_041243, glysoja_028166, glysoja_032854, glysoja_026538, glysoja_048653, glysoja_005204, glysoja_012736, glysoja_041514, glysoja_024874, glysoja_009488, glysoja_025869, glysoja_018602, glysoja_010956,
glysoja_015691, glysoja_002974, glysoja_042887, glysoja_008711, glysoja_013569, glysoja_023814, glysoja_030854, glysoja_037587, glysoja_028655, glysoja_004433, glysoja_021120, glysoja_035095, glysoja_020871, glysoja_034470, glysoja_000718, glysoja_047604, glysoja_013970, glysoja_006015, glysoja_020924, glysoja_026587, glysoja_011558, glysoja_047481, glysoja_013506, glysoja_027372, glysoja_041928,
glysoja_025900, glysoja_030173, glysoja_020834, glysoja_014014, glysoja_026610, glysoja_024455, glysoja_014331, glysoja_029681, glysoja_014790, glysoja_022627, glysoja_011142, glysoja_020221, glysoja_001674, glysoja_024161, glysoja_030798, glysoja_015970, glysoja_022114, glysoja_047355, glysoja_006626, glysoja_015901, glysoja_014896, glysoja_012504, glysoja_005357, glysoja_010158, glysoja_043818,
glysoja_026324, glysoja_023770, glysoja_050040, glysoja_026404, glysoja_025069, glysoja_041815, glysoja_033914, glysoja_000575, glysoja_001420, glysoja_005180, glysoja_037467, glysoja_019110, glysoja_036108, glysoja_047286, glysoja_005257, glysoja_015426, glysoja_020692, glysoja_018208, glysoja_015205, glysoja_003743, glysoja_010183, glysoja_009024, glysoja_050156, glysoja_036637, glysoja_002975,
glysoja_045983, glysoja_025224, glysoja_011215, glysoja_028746, glysoja_009146, glysoja_005664, glysoja_011783, glysoja_032068, glysoja_031714, glysoja_018201, glysoja_023368, glysoja_024849, glysoja_001712, glysoja_033129, glysoja_024891, glysoja_007240, glysoja_013167, glysoja_020671, glysoja_016153, glysoja_038937, glysoja_032288, glysoja_041114, glysoja_029104, glysoja_017449, glysoja_002602,
glysoja_002859, glysoja_000791, glysoja_021387, glysoja_022706, glysoja_033794, glysoja_036989, glysoja_026268, glysoja_030059, glysoja_010861, glysoja_024234, glysoja_043098, glysoja_012809, glysoja_021884, glysoja_027360, glysoja_025955, glysoja_000983, glysoja_027761, glysoja_025670, glysoja_033308, glysoja_017618, glysoja_042818, glysoja_006938, glysoja_017749, glysoja_000285, glysoja_034774,
glysoja_030060, glysoja_017727, glysoja_005403, glysoja_029672, glysoja_019356, glysoja_018387, glysoja_016889, glysoja_014977, glysoja_036925, glysoja_025501, glysoja_025905, glysoja_003508, glysoja_012181, glysoja_029002, glysoja_044950, glysoja_011901, glysoja_020861, glysoja_005034, glysoja_025524, glysoja_020629, glysoja_005512, glysoja_011585, glysoja_004715, glysoja_030470, glysoja_015040,
glysoja_037005, glysoja_038728, glysoja_007125, glysoja_012387, glysoja_022430, glysoja_005623, glysoja_016883, glysoja_005730, glysoja_028275, glysoja_046992, glysoja_025995, glysoja_049184, glysoja_048487, glysoja_002499, glysoja_045580, glysoja_030108, glysoja_035581, glysoja_039148, glysoja_047192, glysoja_005788, glysoja_047237, glysoja_030686, glysoja_016743, glysoja_033032, glysoja_017645,
glysoja_025729, glysoja_010631, glysoja_039661, glysoja_002768, glysoja_032381, glysoja_019040, glysoja_018995, glysoja_042988, glysoja_015450, glysoja_002738, glysoja_012146, glysoja_012377, glysoja_008916, glysoja_016817, glysoja_020586, glysoja_034192, glysoja_026341, glysoja_038066, glysoja_003917, glysoja_028703, glysoja_020012, glysoja_040675, glysoja_019582, glysoja_046438, glysoja_011819,
glysoja_024240, glysoja_030874, glysoja_018461, glysoja_011584, glysoja_022888, glysoja_003370, glysoja_000800, glysoja_013042, glysoja_012706, glysoja_020519, glysoja_007806, glysoja_003025, glysoja_025529, glysoja_017739, glysoja_031666, glysoja_010285, glysoja_033379, glysoja_022468, glysoja_009788, glysoja_027155, glysoja_028768, glysoja_001229, glysoja_034114, glysoja_049949, glysoja_012683,
glysoja_018827, glysoja_028146, glysoja_025684, glysoja_044640, glysoja_035575, glysoja_017309, glysoja_037333, glysoja_025730, glysoja_003282, glysoja_007473, glysoja_016036, glysoja_045156, glysoja_041785, glysoja_002133, glysoja_033795, glysoja_009983, glysoja_005633, glysoja_006813, glysoja_024448, glysoja_011692, glysoja_005322, glysoja_013267, glysoja_008105, glysoja_011562, glysoja_021220,
glysoja_006281, glysoja_022084, glysoja_007737, glysoja_043105, glysoja_048909, glysoja_039698, glysoja_041818, glysoja_049193, glysoja_036315, glysoja_032540, glysoja_007495, glysoja_026933, glysoja_026862, glysoja_001912, glysoja_049486, glysoja_002143, glysoja_045619, glysoja_011698, glysoja_035432, glysoja_044147, glysoja_003855, glysoja_037637, glysoja_036561, glysoja_015498, glysoja_010907,
glysoja_005519, glysoja_045689, glysoja_010611, glysoja_016143, glysoja_039146, glysoja_037435, glysoja_003237, glysoja_031007, glysoja_023606, glysoja_007996, glysoja_044210, glysoja_010268, glysoja_011137, glysoja_022282, glysoja_004087, glysoja_005858, glysoja_031810, glysoja_002022, glysoja_043753, glysoja_010502, glysoja_030766, glysoja_014658, glysoja_010393, glysoja_032067, glysoja_048047,
glysoja_048847, glysoja_044739, glysoja_018756, glysoja_017422, glysoja_025090, glysoja_013547, glysoja_013604, glysoja_019515, glysoja_044989, glysoja_034829, glysoja_032244, glysoja_008696, glysoja_007615, glysoja_024571, glysoja_001787, glysoja_025277, glysoja_005748, glysoja_026024, glysoja_006578, glysoja_031560, glysoja_004027, glysoja_031772, glysoja_037397, glysoja_023593, glysoja_041892,
glysoja_036747, glysoja_001208, glysoja_048405, glysoja_030929, glysoja_029324, glysoja_016193, glysoja_030330, glysoja_012372, glysoja_024127, glysoja_011072, glysoja_020709, glysoja_007253, glysoja_017919, glysoja_025600, glysoja_012952, glysoja_028033, glysoja_013389, glysoja_000047, glysoja_004660, glysoja_004099, glysoja_044599, glysoja_024268, glysoja_020125, glysoja_001920, glysoja_033122,
glysoja_015091, glysoja_042019, glysoja_010527, glysoja_007216, glysoja_012728, glysoja_012661, glysoja_016826, glysoja_046476, glysoja_036987, glysoja_028057, glysoja_011769, glysoja_012049, glysoja_021738, glysoja_010787, glysoja_003863, glysoja_011689, glysoja_035525, glysoja_041683, glysoja_021859, glysoja_045227, glysoja_040079, glysoja_032009, glysoja_026095, glysoja_005526, glysoja_023417,
glysoja_013856, glysoja_016872, glysoja_034677, glysoja_024866, glysoja_018389, glysoja_047528, glysoja_029118, glysoja_026332, glysoja_028416, glysoja_046005, glysoja_032816, glysoja_017009, glysoja_016159, glysoja_047126, glysoja_022701, glysoja_034734, glysoja_026573, glysoja_025310, glysoja_013493, glysoja_032811, glysoja_020728, glysoja_015934, glysoja_024165, glysoja_031267, glysoja_013252,
glysoja_013812, glysoja_045686, glysoja_034187, glysoja_021756, glysoja_008244, glysoja_048284, glysoja_017354, glysoja_040752, glysoja_028191, glysoja_024226, glysoja_032612, glysoja_030579, glysoja_036598, glysoja_013404, glysoja_043641, glysoja_042694, glysoja_015686, glysoja_019100, glysoja_001465, glysoja_012066, glysoja_034747, glysoja_036938, glysoja_007322, glysoja_028019, glysoja_027464,
glysoja_010317, glysoja_047875, glysoja_022464, glysoja_031797, glysoja_013325, glysoja_019163, glysoja_015966, glysoja_031397, glysoja_006627, glysoja_023180, glysoja_031360, glysoja_021650, glysoja_013969, glysoja_022337, glysoja_026238, glysoja_033300, glysoja_021196, glysoja_013208, glysoja_046702, glysoja_031858, glysoja_025699, glysoja_011874, glysoja_018287, glysoja_045831, glysoja_028046,
glysoja_026663, glysoja_022584, glysoja_024436, glysoja_046516, glysoja_046324, glysoja_005231, glysoja_001597, glysoja_020116, glysoja_014515, glysoja_034631, glysoja_020308, glysoja_030522, glysoja_034175, glysoja_001528, glysoja_037142, glysoja_026678, glysoja_035709, glysoja_018804, glysoja_049579, glysoja_015610, glysoja_021275, glysoja_011030, glysoja_026696, glysoja_014819, glysoja_015533,
glysoja_008820, glysoja_029014, glysoja_021612, glysoja_023073, glysoja_029981, glysoja_013905, glysoja_018976, glysoja_021130, glysoja_022371, glysoja_047468, glysoja_011985, glysoja_004638, glysoja_029611, glysoja_040157, glysoja_024205, glysoja_010130, glysoja_019478, glysoja_029305, glysoja_017579, glysoja_034436, glysoja_014635, glysoja_016286, glysoja_035453, glysoja_001185, glysoja_040997,
glysoja_009808, glysoja_011490, glysoja_015433, glysoja_007504, glysoja_009842, glysoja_038174, glysoja_049994, glysoja_005312, glysoja_038266, glysoja_009655, glysoja_000971, glysoja_015174, glysoja_038596, glysoja_011865, glysoja_017007, glysoja_011594, glysoja_019342, glysoja_018900, glysoja_028474, glysoja_005219, glysoja_013207, glysoja_039519, glysoja_019198, glysoja_041734, glysoja_019257,
glysoja_018694, glysoja_039123, glysoja_010009, glysoja_017267, glysoja_040071, glysoja_031030, glysoja_003266, glysoja_037266, glysoja_029440, glysoja_020152, glysoja_016407, glysoja_000643, glysoja_047675, glysoja_034131, glysoja_007218, glysoja_023039, glysoja_049391, glysoja_020382, glysoja_038133, glysoja_019678, glysoja_048544, glysoja_017608, glysoja_025671, glysoja_037006, glysoja_046208,
glysoja_012692, glysoja_050213, glysoja_013169, glysoja_005982, glysoja_008267, glysoja_025263, glysoja_003425, glysoja_000632, glysoja_037377, glysoja_017066, glysoja_009023, glysoja_024504, glysoja_000542, glysoja_026270, glysoja_017586, glysoja_003925, glysoja_029227, glysoja_009483, glysoja_034821, glysoja_011225, glysoja_037712, glysoja_000393, glysoja_012951, glysoja_009205, glysoja_010094,
glysoja_032309, glysoja_009573, glysoja_014189, glysoja_004382, glysoja_014464, glysoja_036229, glysoja_008874, glysoja_033915, glysoja_010717, glysoja_009046, glysoja_005590, glysoja_031279, glysoja_006886, glysoja_028823, glysoja_001282, glysoja_044531, glysoja_009177, glysoja_004615, glysoja_012133, glysoja_013702, glysoja_009597, glysoja_016311, glysoja_013318, glysoja_001351, glysoja_015214,
glysoja_046023, glysoja_003595, glysoja_023501, glysoja_012353, glysoja_046385, glysoja_024932, glysoja_008877, glysoja_018138, glysoja_013369, glysoja_042508, glysoja_026557, glysoja_042873, glysoja_010950, glysoja_046826, glysoja_014974, glysoja_010949, glysoja_042254, glysoja_019454, glysoja_007035, glysoja_042006, glysoja_029108, glysoja_033585, glysoja_014883, glysoja_006587, glysoja_019526,
glysoja_015001, glysoja_040123, glysoja_011345, glysoja_020866, glysoja_027987, glysoja_000004, glysoja_008034, glysoja_046591, glysoja_033977, glysoja_007085, glysoja_008967, glysoja_041566, glysoja_032398, glysoja_014136, glysoja_015152, glysoja_022321, glysoja_020563, glysoja_039579, glysoja_023451, glysoja_034002, glysoja_011643, glysoja_005216, glysoja_020157, glysoja_001003, glysoja_024824,
glysoja_042926, glysoja_037506, glysoja_026308, glysoja_006287, glysoja_024207, glysoja_020426, glysoja_036120, glysoja_001511, glysoja_019878, glysoja_046320, glysoja_048615, glysoja_025426, glysoja_010024, glysoja_003524, glysoja_008222, glysoja_016132, glysoja_033693, glysoja_038830, glysoja_042511, glysoja_001611, glysoja_043893, glysoja_025215, glysoja_031566, glysoja_002508, glysoja_038180,
glysoja_011411, glysoja_042454, glysoja_039569, glysoja_014354, glysoja_035255, glysoja_008061, glysoja_025339, glysoja_005029, glysoja_010347, glysoja_015960, glysoja_018236, glysoja_005193, glysoja_002258, glysoja_047301, glysoja_037529, glysoja_034474, glysoja_043228, glysoja_035080, glysoja_030554, glysoja_010173, glysoja_041945, glysoja_036587, glysoja_005669, glysoja_036574, glysoja_031036,
glysoja_022580, glysoja_045592, glysoja_009968, glysoja_013151, glysoja_021996, glysoja_001696, glysoja_014269, glysoja_040413, glysoja_008792, glysoja_019390, glysoja_017698, glysoja_020195, glysoja_000979, glysoja_034207, glysoja_011506, glysoja_039108, glysoja_030688, glysoja_008037, glysoja_043897, glysoja_001609, glysoja_013015, glysoja_021076, glysoja_012716, glysoja_015678, glysoja_021264,
glysoja_048696, glysoja_017839, glysoja_033575, glysoja_005277, glysoja_005156, glysoja_010601, glysoja_020198, glysoja_022163, glysoja_034428, glysoja_049682, glysoja_040844, glysoja_019898, glysoja_050086, glysoja_017947, glysoja_021464, glysoja_005039, glysoja_025053, glysoja_049287, glysoja_013731, glysoja_003367, glysoja_016440, glysoja_022206, glysoja_034678, glysoja_021717, glysoja_008381,
glysoja_011158, glysoja_002948, glysoja_027146, glysoja_007163, glysoja_000963, glysoja_014858, glysoja_033298, glysoja_000893, glysoja_036616, glysoja_012300, glysoja_000625, glysoja_008472, glysoja_028212, glysoja_001618, glysoja_005769, glysoja_046930, glysoja_025568, glysoja_024570, glysoja_021890, glysoja_012567, glysoja_018019, glysoja_010761, glysoja_009160, glysoja_010548, glysoja_005584,
glysoja_035749, glysoja_027728, glysoja_039494, glysoja_026168, glysoja_000913, glysoja_035511, glysoja_000374, glysoja_001260, glysoja_037701, glysoja_000787, glysoja_008928, glysoja_017638, glysoja_021287, glysoja_039668, glysoja_023356, glysoja_013370, glysoja_015947, glysoja_044396, glysoja_023391, glysoja_039377, glysoja_028290, glysoja_005585, glysoja_012795, glysoja_037017, glysoja_029329,
glysoja_041899, glysoja_034900, glysoja_033249, glysoja_016223, glysoja_014525, glysoja_046442, glysoja_019003, glysoja_019581, glysoja_050104, glysoja_046555, glysoja_031677, glysoja_031951, glysoja_017337, glysoja_039595, glysoja_015573, glysoja_013029, glysoja_024367, glysoja_036503, glysoja_019419, glysoja_003329, glysoja_012279, glysoja_034450, glysoja_029818, glysoja_037814, glysoja_004587,
glysoja_008906, glysoja_001429, glysoja_030882, glysoja_007048, glysoja_008616, glysoja_033817, glysoja_047948, glysoja_021228, glysoja_010806, glysoja_001594, glysoja_002127, glysoja_013108, glysoja_018832, glysoja_004989, glysoja_015309, glysoja_015225, glysoja_013546, glysoja_014592, glysoja_022493, glysoja_015631, glysoja_034030, glysoja_041696, glysoja_009035, glysoja_025297, glysoja_045244,
glysoja_006081, glysoja_021816, glysoja_017940, glysoja_009625, glysoja_017478, glysoja_029639, glysoja_002687, glysoja_035309, glysoja_010114, glysoja_011720, glysoja_008752, glysoja_049443, glysoja_035011, glysoja_019391, glysoja_043739, glysoja_031676, glysoja_024454, glysoja_043593, glysoja_006165, glysoja_007594, glysoja_001106, glysoja_031408, glysoja_045081, glysoja_017587, glysoja_016409,
glysoja_020321, glysoja_037642, glysoja_008493, glysoja_014558, glysoja_032710, glysoja_024542, glysoja_001466, glysoja_009016, glysoja_032460, glysoja_017197, glysoja_019366, glysoja_002711, glysoja_043687, glysoja_028765, glysoja_046602, glysoja_006480, glysoja_036007, glysoja_010170, glysoja_043107, glysoja_020967, glysoja_001436, glysoja_048814, glysoja_006712, glysoja_040064, glysoja_021736,
glysoja_003814, glysoja_027620, glysoja_041957, glysoja_014294, glysoja_047506, glysoja_008442, glysoja_031938, glysoja_013245, glysoja_028013, glysoja_042384, glysoja_019925, glysoja_014281, glysoja_040452, glysoja_036597, glysoja_045369

Regulon: glysoja_018820 targets
